D-gluconate degradation in Erysiphe neolycopersici

Class: Carbohydrate acid metabolism. Proteins placed by automatic annotation (unreviewed entries).

Member: gluconokinase (EC 2.7.1.12). Genes: OnM2_083041 (A0A420HFR4)
  D-gluconate + ATP = 6-phospho-D-gluconate + ADP + H(+) [RHEA:19433]
